Organism: Carica papaya
Source: MapMan bin assignment (PLAZA 5.0)

Genes assigned to this bin (2):
- Cpa.g.sc1.195
- Cpa.g.sc13.7

MapMan bin: Cell cycle organisation > cytokinesis > preprophase microtubule organization > TON1-TRM-PP2A (TTP) preprophase band formation complex > scaffolding component PP2A-phosphatase
Identifier: 13.4.1.2.4
Parent bin: Cell cycle organisation > cytokinesis > preprophase microtubule organization > TON1-TRM-PP2A (TTP) preprophase band formation complex
